A KEGG organism pathway
Organism: Pseudomonas fortuita (Prokaryotes > Bacteria > other Gammaproteobacteria > Pseudomonas)
The steps and any description are KEGG's general ones. This genome's genes are matched to them by orthology.

Reactions:
- D-Glucose 1-phosphate => dTDP-glucose. dTTP + D-Glucose 1-phosphate <=> Diphosphate + dTDP-glucose (R02328, EC 2.7.7.24). Catalysed by glucose-1-phosphate thymidylyltransferase: rfbA (OZ911_06530).
- dTDP-glucose => dTDP-4-oxo-6-deoxy-D-glucose. dTDP-glucose <=> dTDP-4-oxo-6-deoxy-D-glucose + H2O (R06513, EC 4.2.1.46). Catalysed by dTDP-glucose 4,6-dehydratase: rfbB (OZ911_06540).

Name of this pathway: Acarbose and validamycin biosynthesis - Pseudomonas fortuita
KEGG pathway pfou00525
Class: Metabolism > Biosynthesis of other secondary metabolites
